Path2Models BMID000000141114: D-Glutamine and D-glutamate metabolism
Organism: Cyanothece sp. (strain PCC 7424)
7 reactions and 20 genes.
The model assigns no subsystems; reactions are grouped by the KEGG pathway of their KEGG reaction, so a group may be only a fragment of its pathway. Arrows are two-way because the pipeline did not curate directions.

reaction | equation | compartment | EC | gene rule | PMID
MNXR32746_i: L-Glutamine amidohydrolase | H2O + L-glutamine zwitterion <-> NH4(+) + L-glutamate | intracellular | 1.4.1.13, 1.4.7.1, 3.5.1.2, 3.5.1.38, 4.3.3.6, 6.3.5.4, 6.3.5.5 | PCC7424_0451 or PCC7424_1640 or PCC7424_2203 or MetaCyc_GJP7_5576_MONOMER or MetaCyc_GJP7_3235_MONOMER or MetaCyc_GJP7_3701_MONOMER or MetaCyc_GJP7_5287_MONOMER or MetaCyc_GJP7_452_MONOMER or MetaCyc_GJP7_1486_MONOMER or MetaCyc_GJP7_1661_MONOMER or MetaCyc_GJP7_3699_MONOMER | -
MNXR33333_i: L-Glutamate:NADP+ oxidoreductase (deaminating) | H2O + NADP(+) + L-glutamate <-> H(+) + NH4(+) + 2-oxoglutarate + NADPH | intracellular | 1.4.1.13, 1.4.1.2, 1.4.1.3, 1.4.1.4 | PCC7424_1597 or PCC7424_3656 or PCC7424_4784 or MetaCyc_GJP7_3701_MONOMER | -
MNXR32818_i: L-glutamate:NAD+ oxidoreductase (deaminating) | H2O + NAD(+) + L-glutamate <-> H(+) + NADH(2-) + NH4(+) + 2-oxoglutarate | intracellular | 1.4.1.2, 1.4.1.3, 1.4.1.4 | PCC7424_1597 or PCC7424_3656 or PCC7424_4784 | -
MNXR6613_i: D-Glutamine amidohydrolase | NH4(+) + D-glutamate <-> D-glutamine + H2O | intracellular | 3.5.1.2, 3.5.1.35, 3.5.1.38 | PCC7424_0451 or PCC7424_1640 | -
MNXR31606_i: glutamate racemase | L-glutamate <-> D-glutamate | intracellular | 5.1.1.3 | PCC7424_1797 or MetaCyc_GJP7_1818_MONOMER | -
MNXR5205_i: UDP-N-acetylmuramoyl-L-alanine:D-glutamate ligase(ADP-forming) | H(+) + ADP + phosphate + UDP-N-acetylmuramoyl-L-alanyl-D-glutamate(4-) <-> UDP-N-acetylmuramoyl-L-alaninate(3-) + ATP + D-glutamate | intracellular | 6.3.2.9 | PCC7424_5165 or MetaCyc_GJP7_5221_MONOMER | -
MNXR55986_i: UDP-N-acetylmuramate:L-alanine ligase (ADP-forming) | H(+) + UDP-N-acetylmuramoyl-L-alaninate(3-) + ADP + phosphate <-> ATP + L-alanine zwitterion + UDP-N-acetyl-alpha-D-muramate | intracellular | 6.3.2.8 | PCC7424_2222 or MetaCyc_GJP7_2247_MONOMER | -